SLAH1
Organism: Arabidopsis thaliana
Protein name: S-type anion channel SLAH1

Ligands in cell-cell communication lists:
AT5G60805: listed by PlantPhoneDB; from STRING